# Photosynthesis > photophosphorylation > chlororespiration > NADH dehydrogenase-like (NDH) complex > assembly and maintenance > assembly factor (CRR1)

Organism: Fragaria vesca
Source: MapMan bin assignment (PLAZA 5.0)

Genes assigned to this bin (1):
- FvH4_7g29020

Identifier: 1.1.8.1.6.3
Parent bin: Photosynthesis > photophosphorylation > chlororespiration > NADH dehydrogenase-like (NDH) complex > assembly and maintenance
